Leucodelphinidin biosynthesis

Organism: Oryza longistaminata
Source: Plant Reactome R-OLO-1119322; GO: obsolete leucoanthocyanidin biosynthetic process (GO:0051557)

Inferred computationally, by protein orthology, from the curated rice pathway; names of forms and residue numbers follow that pathway's proteins.

Part of: Secondary metabolism

Steps (the source gives no order):

Step 1: eriodictyol+O2+alpha-ketoglutarate->dihydroquercetin+CO2+succinate
Inputs: eriodictyol + O2 + 2OG
Outputs: dihydroquercetin + CO2 + SUCCA
Location: cytosol
Catalyst: KN538740.1_FG014, flavanone 3-dioxygenase activity (EC 1.14.11.9)
Where:
  2OG = 2-oxoglutarate(2-)
  dihydroquercetin = (+)-taxifolin
  SUCCA = succinate(2-)

Step 2: dihydrokaempferol + NADPH + H+ + O2 -> dihydroquercetin + NADP+ + H2O
Inputs: dihydrokaempferol + NADPH + H+ + O2
Outputs: dihydroquercetin + NADP+ + H2O
Location: cytosol
Catalyst: flavonoid-3-hydroxylase, flavonoid 3'-monooxygenase activity (EC 1.14.14.82)
Where:
  flavonoid-3-hydroxylase = any of KN540734.1_FG001, KN543142.1_FG001

Members (3): KN538740.1_FG014, KN540734.1_FG001, KN543142.1_FG001